Organism: Pluvianellus socialis. Proteins placed by automatic annotation (unreviewed entries).

Member: gluconokinase (EC 2.7.1.12). Genes: Idnk (PLUSOC_R12646, A0A7L3CQ08)
  D-gluconate + ATP = 6-phospho-D-gluconate + ADP + H(+) [RHEA:19433]

Pathway: D-gluconate degradation (carbohydrate acid metabolism) in Pluvianellus socialis.
